KBase model GCF_000317065.1: Vitamin B6 metabolism
Organism: Thalassoporum mexicanum PCC 7367
7 reactions and 6 genes.
The model file names no subsystems; reactions are grouped by the subsystem or pathway that their identifiers have in BiGG, VMH, KEGG or MetaCyc, so a group may be only a fragment of its pathway.

1. pyridoxine 5'-phosphate synthase (rxn04070_c0), EC 2.6.99.2
   1-deoxy-D-xylulose5-phosphate + 3-Amino-2-oxopropyl phosphate => 2 H2O + Phosphate + H+ + Pyridoxine phosphate  (cytosol)
   Genes: PSE7367_RS06585

2. Pyridoxine 5-phosphate:oxygen oxidoreductase (deaminating) (rxn00209_c0), EC 1.4.3.5
   O2 + Pyridoxine phosphate => Pyridoxal phosphate + H2O2  (cytosol)
   Genes: PSE7367_RS02340

3. D-erythrose 4-phosphate:NAD+ oxidoreductase (rxn01331_c0), EC 1.2.1.72
   H2O + NAD + D-Erythrose4-phosphate => NADH + 2 H+ + 4-Phosphoerythronate  (cytosol)
   Genes: PSE7367_RS07040

4. Pyridoxamine-5'-phosphate:oxygen oxidoreductase (deaminating) (rxn00208_c0), EC 1.4.3.5
   H2O + O2 + Pyridoxamine phosphate => NH3 + Pyridoxal phosphate + H2O2  (cytosol)
   Genes: PSE7367_RS02340

5. NAD-dependent threonine 4-phosphate dehydrogenase (rxn03951_c0), EC 1.1.1.262
   NAD + 4-(Phosphonooxy)-threonine <=> NADH + H+ + 2-Amino-3-oxo-4-phosphonooxybutyrate  (cytosol)
   Genes: PSE7367_RS18345

6. O-Phospho-4-hydroxy-L-threonine phospho-lyase (adding water) (rxn03446_c0), EC 4.2.3.1
   H2O + 4-(Phosphonooxy)-threonine => Phosphate + 4-Hydroxy-L-threonine  (cytosol)
   Genes: PSE7367_RS03515 and PSE7367_RS06025

7. Pyridoxal 5-phosphate synthase (rxn05144_c0)
   L-Glutamine + Glyceraldehyde3-phosphate + D-Ribulose5-phosphate => 3 H2O + Phosphate + Pyridoxal phosphate + L-Glutamate + H+  (cytosol)

Genes: PSE7367_RS06585, PSE7367_RS07040, PSE7367_RS02340, PSE7367_RS18345, PSE7367_RS03515, PSE7367_RS06025